# Citrate cycle (TCA cycle) - Scandinavium goeteborgense
KEGG pathway sgoe00020
Organism: Scandinavium goeteborgense (Prokaryotes > Bacteria > Enterobacteria > Scandinavium)
The steps and any description are KEGG's general ones. This genome's genes are matched to them by orthology.
Class: Metabolism > Carbohydrate metabolism

The citrate cycle (TCA cycle, Krebs cycle) is an important aerobic pathway for the final steps of the oxidation of carbohydrates and fatty acids. The cycle starts with acetyl-CoA, the activated form of acetate, derived from glycolysis and pyruvate oxidation for carbohydrates and from beta oxidation of fatty acids. The two-carbon acetyl group in acetyl-CoA is transferred to the four-carbon compound of oxaloacetate to form the six-carbon compound of citrate. In a series of reactions two carbons in citrate are oxidized to CO2 and the reaction pathway supplies NADH for use in the oxidative phosphorylation and other metabolic processes. The pathway also supplies important precursor metabolites including 2-oxoglutarate. At the end of the cycle the remaining four-carbon part is transformed back to oxaloacetate. According to the genome sequence data, many organisms seem to lack genes for the full cycle, but contain genes for specific segments.

## Citrate cycle (TCA cycle, Krebs cycle) (module M00009, complete in this genome)
Step 1: Acetyl-CoA + Oxaloacetate <=> Citrate. Citrate + CoA <=> Acetyl-CoA + H2O + Oxaloacetate (R00351, EC 2.3.3.1). Catalysed by citrate synthase: gltA (A8O29_016075).
Step 2: Citrate <=> Isocitrate. Citrate <=> cis-Aconitate + H2O (R01325, EC 4.2.1.3). Catalysed by aconitate hydratase: acnA (A8O29_013065); aconitate hydratase 2 / 2-methylisocitrate dehydratase: acnB (A8O29_018960). Then: Isocitrate <=> cis-Aconitate + H2O (R01900, EC 4.2.1.3). Catalysed by aconitate hydratase: acnA; aconitate hydratase 2 / 2-methylisocitrate dehydratase: acnB. Alternatively: Citrate <=> Isocitrate (R01324, EC 4.2.1.3). Catalysed by aconitate hydratase: acnA; aconitate hydratase 2 / 2-methylisocitrate dehydratase: acnB.
Step 3: Isocitrate => 2-Oxoglutarate. Isocitrate + NADP+ <=> Oxalosuccinate + NADPH + H+ (R01899, EC 1.1.1.42). Catalysed by isocitrate dehydrogenase: icd (A8O29_014005). Then: Oxalosuccinate <=> 2-Oxoglutarate + CO2 (R00268, EC 1.1.1.42). Catalysed by isocitrate dehydrogenase: icd. Alternatively: Isocitrate + NADP+ <=> 2-Oxoglutarate + CO2 + NADPH + H+ (R00267, EC 1.1.1.42). Catalysed by isocitrate dehydrogenase: icd.
Step 4: 2-Oxoglutarate + Enzyme N6-(lipoyl)lysine => [Dihydrolipoyllysine-residue succinyltransferase] S-succinyldihydrolipoyllysine. 2-Oxoglutarate + Thiamin diphosphate <=> 3-Carboxy-1-hydroxypropyl-ThPP + CO2 (R00621, EC 1.2.4.2). Catalysed by 2-oxoglutarate dehydrogenase E1 component: sucA (A8O29_016050). Then: 3-Carboxy-1-hydroxypropyl-ThPP + Enzyme N6-(lipoyl)lysine <=> [Dihydrolipoyllysine-residue succinyltransferase] S-succinyldihydrolipoyllysine + Thiamin diphosphate (R03316, EC 1.2.4.2). Catalysed by 2-oxoglutarate dehydrogenase E1 component: sucA. Alternatively: 2-Oxoglutarate + Enzyme N6-(lipoyl)lysine <=> [Dihydrolipoyllysine-residue succinyltransferase] S-succinyldihydrolipoyllysine + CO2 (R01700, EC 1.2.4.2). Catalysed by 2-oxoglutarate dehydrogenase E1 component: sucA.
Step 5: [Dihydrolipoyllysine-residue succinyltransferase] S-succinyldihydrolipoyllysine <=> Succinyl-CoA + Enzyme N6-(dihydrolipoyl)lysine. Succinyl-CoA + Enzyme N6-(dihydrolipoyl)lysine <=> CoA + [Dihydrolipoyllysine-residue succinyltransferase] S-succinyldihydrolipoyllysine (R02570, EC 2.3.1.61). Catalysed by 2-oxoglutarate dehydrogenase E2 component (dihydrolipoamide succinyltransferase): odhB (A8O29_016045).
Step 6: Enzyme N6-(dihydrolipoyl)lysine <=> Enzyme N6-(lipoyl)lysine. Enzyme N6-(dihydrolipoyl)lysine + NAD+ <=> Enzyme N6-(lipoyl)lysine + NADH + H+ (R07618, EC 1.8.1.4). Catalysed by dihydrolipoyl dehydrogenase: lpdA (A8O29_019015).
Step 7: Succinyl-CoA <=> Succinate. ATP + Succinate + CoA <=> ADP + Orthophosphate + Succinyl-CoA (R00405, EC 6.2.1.5). Catalysed by succinyl-CoA synthetase alpha subunit: sucD (A8O29_016035); succinyl-CoA synthetase beta subunit: sucC (A8O29_016040).
Step 8: Succinate <=> Fumarate. Quinone + Succinate <=> Hydroquinone + Fumarate (R02164, EC 1.3.5.1). Catalysed by succinate dehydrogenase flavoprotein subunit: sdhA (A8O29_016060); succinate dehydrogenase iron-sulfur subunit: A8O29_016055; succinate dehydrogenase cytochrome b subunit: sdhC (A8O29_016070); succinate dehydrogenase membrane anchor subunit: sdhD (A8O29_016065); succinate dehydrogenase flavoprotein subunit: frdA (A8O29_020555); succinate dehydrogenase iron-sulfur subunit: A8O29_020560; succinate dehydrogenase subunit C: frdC (A8O29_020565); succinate dehydrogenase subunit D: frdD (A8O29_020570).
Step 9: Fumarate <=> (S)-Malate. (S)-Malate <=> Fumarate + H2O (R01082, EC 4.2.1.2). Catalysed by fumarate hydratase D: fumD (A8O29_010320); fumarate hydratase, class I: A8O29_010665, A8O29_016820; fumarate hydratase, class II: fumC (A8O29_010670).
Step 10: (S)-Malate => Oxaloacetate. (S)-Malate + NAD+ <=> Oxaloacetate + NADH + H+ (R00342, EC 1.1.1.37). Catalysed by malate dehydrogenase: mdh (A8O29_002975). Alternatively: (S)-Malate + Quinone <=> Oxaloacetate + Hydroquinone (R00361, EC 1.1.5.4). Catalysed by malate dehydrogenase (quinone): mqo (A8O29_007320).

## Pyruvate oxidation, pyruvate => acetyl-CoA (module M00307, complete in this genome)
Step 1: Pyruvate + Thiamin diphosphate => 2-(alpha-Hydroxyethyl)thiamine diphosphate. Pyruvate + Thiamin diphosphate <=> 2-(alpha-Hydroxyethyl)thiamine diphosphate + CO2 (R00014, EC 1.2.4.1). Catalysed by pyruvate dehydrogenase E1 component: aceE (A8O29_019025).
Step 2: 2-(alpha-Hydroxyethyl)thiamine diphosphate + Enzyme N6-(lipoyl)lysine <=> [Dihydrolipoyllysine-residue acetyltransferase] S-acetyldihydrolipoyllysine + Thiamin diphosphate (R03270, EC 1.2.4.1). Catalysed by pyruvate dehydrogenase E1 component: aceE.
Step 3: [Dihydrolipoyllysine-residue acetyltransferase] S-acetyldihydrolipoyllysine <=> Acetyl-CoA + Enzyme N6-(dihydrolipoyl)lysine. Acetyl-CoA + Enzyme N6-(dihydrolipoyl)lysine <=> CoA + [Dihydrolipoyllysine-residue acetyltransferase] S-acetyldihydrolipoyllysine (R02569, EC 2.3.1.12). Catalysed by pyruvate dehydrogenase E2 component (dihydrolipoyllysine-residue acetyltransferase): aceF (A8O29_019020).
Alternative to steps 1-3: Pyruvate => Acetyl-CoA. Pyruvate + CoA + NAD+ <=> Acetyl-CoA + CO2 + NADH + H+ (R00209, EC 1.2.1.104). Catalysed by pyruvate dehydrogenase E1 component: aceE; dihydrolipoyl dehydrogenase: lpdA; pyruvate dehydrogenase E2 component (dihydrolipoyllysine-residue acetyltransferase): aceF. Alternatively: 2 Reduced ferredoxin + Acetyl-CoA + CO2 + 2 H+ <=> 2 Oxidized ferredoxin + Pyruvate + CoA (R01196, EC 1.2.7.1). Catalysed by pyruvate-ferredoxin/flavodoxin oxidoreductase: nifJ (A8O29_012750). Alternatively: Pyruvate + CoA + Oxidized flavodoxin <=> Acetyl-CoA + CO2 + Reduced flavodoxin (R10866, EC 1.2.8.1). Catalysed by pyruvate-ferredoxin/flavodoxin oxidoreductase: nifJ.
Step 4: Enzyme N6-(dihydrolipoyl)lysine <=> Enzyme N6-(lipoyl)lysine. Reaction R07618 (lpdA), as in step 6 of module M00009.

## Further reactions
Oxaloacetate => Phosphoenolpyruvate. ATP + Oxaloacetate <=> ADP + Phosphoenolpyruvate + CO2 (R00341, EC 4.1.1.49). Catalysed by phosphoenolpyruvate carboxykinase (ATP): pckA (A8O29_002190).

## Modules complete in this genome
Citrate cycle, first carbon oxidation, oxaloacetate => 2-oxoglutarate (M00010)
Citrate cycle, second carbon oxidation, 2-oxoglutarate => oxaloacetate (M00011)
Gluconeogenesis, oxaloacetate => fructose-6P (M00003)
Citrate cycle (TCA cycle, Krebs cycle) (M00009)
Pyruvate oxidation, pyruvate => acetyl-CoA (M00307)
